Ubiquinone biosynthesis in Roseovarius litorisediminis

Class: Cofactor biosynthesis. Proteins placed by automatic annotation (unreviewed entries).

Member: 4-hydroxybenzoate polyprenyltransferase (EC 2.5.1.39). Genes: ubiA (PEL8287_03194, A0A1Y5TFH6)
  all-trans-octaprenyl diphosphate + 4-hydroxybenzoate = 4-hydroxy-3-(all-trans-octaprenyl)benzoate + diphosphate [RHEA:27782]
Member: 2-methoxy-6-polyprenyl-1,4-benzoquinol methylase (EC 2.1.1.201); demethylmenaquinone methyltransferase (EC 2.1.1.163). Genes: ubiE_4 (PEL8287_02298, A0A1Y5STV3)
  a 2-methoxy-6-(all-trans-polyprenyl)benzene-1,4-diol + S-adenosyl-L-methionine = a 5-methoxy-2-methyl-3-(all-trans-polyprenyl)benzene-1,4-diol + S-adenosyl-L-homocysteine + H(+) [RHEA:28286]
  a 2-demethylmenaquinol + S-adenosyl-L-methionine = a menaquinol + S-adenosyl-L-homocysteine + H(+) [RHEA:42640]
Member: 3-demethylubiquinol 3-O-methyltransferase (EC 2.1.1.64); 2-polyprenyl-6-hydroxyphenol methylase (EC 2.1.1.222). Genes: ubiG (PEL8287_02150, A0A1Y5SQN0)
  a 3-demethylubiquinol + S-adenosyl-L-methionine = a ubiquinol + S-adenosyl-L-homocysteine + H(+) [RHEA:44380]
  a 3-(all-trans-polyprenyl)benzene-1,2-diol + S-adenosyl-L-methionine = a 2-methoxy-6-(all-trans-polyprenyl)phenol + S-adenosyl-L-homocysteine + H(+) [RHEA:31411]
Other members. Genes: ubiH (PEL8287_01330, A0A1Y5S1C2), ubiF (PEL8287_01598, A0A1Y5S7M4), ubiB (PEL8287_02297, A0A1Y5SPP1)
